Iron-sulfur cluster biosynthesis in Massariosphaeria phaeospora

Class: Cofactor biosynthesis. Proteins placed by automatic annotation (unreviewed entries).

Other members. Genes: BDV95DRAFT_237489 (A0A7C8MJ65)
